Phosphatidylinositol phosphate biosynthesis in Collichthys lucidus

Class: Phospholipid metabolism. Proteins placed by automatic annotation (unreviewed entries).

Member: phosphatidylinositol-4,5-bisphosphate 3-kinase (EC 2.7.1.153). Genes: D9C73_025238 (A0A4U5VR63)
  a 1,2-diacyl-sn-glycero-3-phospho-(1D-myo-inositol-4,5-bisphosphate) + ATP = a 1,2-diacyl-sn-glycero-3-phospho-(1D-myo-inositol-3,4,5-trisphosphate) + ADP + H(+) [RHEA:21292]
Member: phosphatidylinositol-4,5-bisphosphate 3-kinase (EC 2.7.1.153); phosphatidylinositol 3-kinase (EC 2.7.1.137). Genes: D9C73_011558 (A0A4U5UQW8)
  a 1,2-diacyl-sn-glycero-3-phospho-(1D-myo-inositol-4,5-bisphosphate) + ATP = a 1,2-diacyl-sn-glycero-3-phospho-(1D-myo-inositol-3,4,5-trisphosphate) + ADP + H(+) [RHEA:21292]
  a 1,2-diacyl-sn-glycero-3-phospho-(1D-myo-inositol) + ATP = a 1,2-diacyl-sn-glycero-3-phospho-(1D-myo-inositol-3-phosphate) + ADP + H(+) [RHEA:12709]
Member: phosphatidylinositol-4,5-bisphosphate 3-kinase (EC 2.7.1.153); non-specific serine/threonine protein kinase (EC 2.7.11.1); phosphatidylinositol 3-kinase (EC 2.7.1.137). Genes: D9C73_008306 (A0A4U5UL65), D9C73_026659 (A0A4U5VWY3)
  a 1,2-diacyl-sn-glycero-3-phospho-(1D-myo-inositol-4,5-bisphosphate) + ATP = a 1,2-diacyl-sn-glycero-3-phospho-(1D-myo-inositol-3,4,5-trisphosphate) + ADP + H(+) [RHEA:21292]
  L-seryl-[protein] + ATP = O-phospho-L-seryl-[protein] + ADP + H(+) [RHEA:17989]
  a 1,2-diacyl-sn-glycero-3-phospho-(1D-myo-inositol) + ATP = a 1,2-diacyl-sn-glycero-3-phospho-(1D-myo-inositol-3-phosphate) + ADP + H(+) [RHEA:12709]
  1-octadecanoyl-2-(5Z,8Z,11Z,14Z)-eicosatetraenoyl-sn-glycero-3-phospho-1D-myo-inositol 4,5-bisphosphate + ATP = 1-octadecanoyl-2-(5Z,8Z,11Z,14Z-eicosatetraenoyl)-sn-glycero-3-phospho-(1D-myo-inositol 3,4,5-triphosphate) + ADP + H(+) [RHEA:43396]
  1,2-dioctanoyl-sn-glycero-3-phospho-(1D-myo-inositol-4,5-bisphosphate) + ATP = 1,2-dioctanoyl-sn-glycero-3-phospho-(1D-myo-inositol-3,4,5-trisphosphate) + ADP + H(+) [RHEA:55632]
Member: phosphatidylinositol-4,5-bisphosphate 3-kinase (EC 2.7.1.153); non-specific serine/threonine protein kinase (EC 2.7.11.1); phosphatidylinositol 3-kinase (EC 2.7.1.137). Genes: D9C73_013642 (A0A4U5V1M1)
  a 1,2-diacyl-sn-glycero-3-phospho-(1D-myo-inositol-4,5-bisphosphate) + ATP = a 1,2-diacyl-sn-glycero-3-phospho-(1D-myo-inositol-3,4,5-trisphosphate) + ADP + H(+) [RHEA:21292]
  L-seryl-[protein] + ATP = O-phospho-L-seryl-[protein] + ADP + H(+) [RHEA:17989]
  1-octadecanoyl-2-(5Z,8Z,11Z,14Z)-eicosatetraenoyl-sn-glycero-3-phospho-1D-myo-inositol 4,5-bisphosphate + ATP = 1-octadecanoyl-2-(5Z,8Z,11Z,14Z-eicosatetraenoyl)-sn-glycero-3-phospho-(1D-myo-inositol 3,4,5-triphosphate) + ADP + H(+) [RHEA:43396]
  a 1,2-diacyl-sn-glycero-3-phospho-(1D-myo-inositol) + ATP = a 1,2-diacyl-sn-glycero-3-phospho-(1D-myo-inositol-3-phosphate) + ADP + H(+) [RHEA:12709]
  1,2-dioctanoyl-sn-glycero-3-phospho-(1D-myo-inositol-4,5-bisphosphate) + ATP = 1,2-dioctanoyl-sn-glycero-3-phospho-(1D-myo-inositol-3,4,5-trisphosphate) + ADP + H(+) [RHEA:55632]
